Carbapenem biosynthesis - Sulfitobacter mediterraneus
KEGG pathway smed00332
Organism: Sulfitobacter mediterraneus (Prokaryotes > Bacteria > Alphaproteobacteria > Sulfitobacter)
Projected from a reference pathway through KEGG orthologs, so not all of it need apply to this organism.
Class: Metabolism > Biosynthesis of other secondary metabolites

Carbapenems are broad-spectrum beta-lactam antibiotics, which are often considered as the antibiotics of last resort. A naturally occurring carbapenem, thienamycin, was first discovered in Streptomyces cattleya. This diagram shows how a simple carbapenem, carbapenem-3-carboxylate, is synthesized from malonyl-CoA and pyrroline-5-carboxylate. For structurally complex carbapenems, such as thienamycin, olivanic acid, epi-thienamycin and carbapenems of the OA-6129 group, uncertainty remains about the mechanism and timing for the inversion of the C-5 carbapenam bridgehead, the desaturation of the C-2/C-3 bond and the attachment of the C-2 and C-6 side chains.

## Reactions
L-Glutamate => L-Glutamyl 5-phosphate. ATP + L-Glutamate <=> ADP + L-Glutamyl 5-phosphate (R00239, EC 2.7.2.11). Catalysed by glutamate 5-kinase: JNX03_04570.
L-Glutamyl 5-phosphate => L-Glutamate 5-semialdehyde. L-Glutamate 5-semialdehyde + Orthophosphate + NADP+ <=> L-Glutamyl 5-phosphate + NADPH + H+ (R03313, EC 1.2.1.41). Catalysed by glutamate-5-semialdehyde dehydrogenase: JNX03_04575.
